Thiamine diphosphate biosynthesis in Rufibacter tibetensis

Class: Cofactor biosynthesis. Proteins placed by automatic annotation (unreviewed entries).

Sub-pathway: 4-methyl-5-(2-phosphoethyl)-thiazole from 5-(2-hydroxyethyl)-4-methylthiazole
Step 1 of 1: hydroxyethylthiazole kinase (EC 2.7.1.50). Genes: thiM (DC20_19595, A0A0P0CVP4)
  5-(2-hydroxyethyl)-4-methylthiazole + ATP = 4-methyl-5-(2-phosphooxyethyl)-thiazole + ADP + H(+) [RHEA:24212]

Sub-pathway: thiamine phosphate from 4-amino-2-methyl-5-diphosphomethylpyrimidine and 4-methyl-5-(2-phosphoethyl)-thiazole
Step 1 of 1: thiamine phosphate synthase (EC 2.5.1.3). Genes: thiE (DC20_19565, A0A0P0D395)
  4-methyl-5-(2-phosphooxyethyl)-thiazole + 4-amino-2-methyl-5-(diphosphooxymethyl)pyrimidine + H(+) = thiamine phosphate + diphosphate [RHEA:22328]
  2-(2-carboxy-4-methylthiazol-5-yl)ethyl phosphate + 4-amino-2-methyl-5-(diphosphooxymethyl)pyrimidine + 2 H(+) = thiamine phosphate + CO2 + diphosphate [RHEA:47848]
  2-[(2R,5Z)-2-carboxy-4-methylthiazol-5(2H)-ylidene]ethyl phosphate + 4-amino-2-methyl-5-(diphosphooxymethyl)pyrimidine + 2 H(+) = thiamine phosphate + CO2 + diphosphate [RHEA:47844]
Step 1 of 1: thiamine phosphate synthase (EC 2.5.1.3). Genes: thiE (DC20_19600, A0A0P0D172)
  2-(2-carboxy-4-methylthiazol-5-yl)ethyl phosphate + 4-amino-2-methyl-5-(diphosphooxymethyl)pyrimidine + 2 H(+) = thiamine phosphate + CO2 + diphosphate [RHEA:47848]
  2-[(2R,5Z)-2-carboxy-4-methylthiazol-5(2H)-ylidene]ethyl phosphate + 4-amino-2-methyl-5-(diphosphooxymethyl)pyrimidine + 2 H(+) = thiamine phosphate + CO2 + diphosphate [RHEA:47844]
  4-methyl-5-(2-phosphooxyethyl)-thiazole + 4-amino-2-methyl-5-(diphosphooxymethyl)pyrimidine + H(+) = thiamine phosphate + diphosphate [RHEA:22328]

Sub-pathway: thiamine diphosphate from thiamine phosphate
Step 1 of 1: thiamine-phosphate kinase (EC 2.7.4.16). Genes: thiL (DC20_13875, A0A0P0C4R9)
  thiamine phosphate + ATP = thiamine diphosphate + ADP [RHEA:15913]

Not placed at a step:
Member: phosphomethylpyrimidine synthase (EC 4.1.99.17). Genes: thiC (DC20_19560, A0A0P0CFU2)
  5-amino-1-(5-phospho-beta-D-ribosyl)imidazole + S-adenosyl-L-methionine = 4-amino-2-methyl-5-(phosphooxymethyl)pyrimidine + CO + 5'-deoxyadenosine + formate + L-methionine + 3 H(+) [RHEA:24840]
Member: thiazole synthase (EC 2.8.1.10). Genes: thiG (DC20_19570, A0A0P0CTE4)
  [ThiS sulfur-carrier protein]-C-terminal-Gly-aminoethanethioate + 2-iminoacetate + 1-deoxy-D-xylulose 5-phosphate = [ThiS sulfur-carrier protein]-C-terminal Gly-Gly + 2-[(2R,5Z)-2-carboxy-4-methylthiazol-5(2H)-ylidene]ethyl phosphate + 2 H2O + H(+) [RHEA:26297]
Member: aminopyrimidine aminohydrolase (EC 3.5.99.2). Genes: DC20_19610 (A0A0P0D1P0)
  4-amino-5-aminomethyl-2-methylpyrimidine + H2O = 4-amino-5-hydroxymethyl-2-methylpyrimidine + NH4(+) [RHEA:31799]
  thiamine + H2O = 5-(2-hydroxyethyl)-4-methylthiazole + 4-amino-5-hydroxymethyl-2-methylpyrimidine + H(+) [RHEA:17509]
